Pathway: Neuroactive ligand signaling - Onychostoma macrolepis
KEGG pathway omc04082
Organism: Onychostoma macrolepis (Eukaryotes > Animals > Fishes > Cypriniformes)
The steps and any description are KEGG's general ones. This genome's genes are matched to them by orthology.
Class: Environmental Information Processing > Signaling molecules and interaction

[Interactions and regulation (reference wiring, genes placed by orthology)]
- L-Glutamate is linked to grm1b group (grm1b, grm1a, grm5a, grm5b), grm2a group (grm2a, grm2b, grm3, grm4, grm6a, grm6b, grm7, grm8b, grm8a), grin3a group (grin3a, grin3bb, grin3ba, grin1a, grin1b, grin2aa, grin2ab, grin2ba, grin2bb, grin2ca, grin2cb, grin2db, grin2da), gria1b group (gria1b, gria1a, gria2a, gria2b, gria3a, gria3b, gria4b, gria4a), grik1b group (grik1b, grik1a, grik2, grik3, grik4, grik5, 131539683 [GRIK2], 131526440 [GRIK5]) and slc1a1 group (slc1a1, slc1a2b, slc1a9, slc1a2a, slc1a3a, slc1a3b, slc1a6, slc1a7a, slc1a7b, slc1a8a, 131532127 [SLC1A7]) (relation type not given).
- grm1b group activates gnaq and gnas.
- gnaq activates plcb4a group (plcb4a, plcb2, plcb4b, plcb1l, plcb3, 131522774 [PLCB]).
- plcb4a group is linked to prkcab group (prkcab, prkcaa, prkcbb, prkcba, prkcg) via Diacylglycerol.
- gnas activates adcy1a group (adcy1a, adcy1b, adcy2a, adcy2b, adcy3a, adcy5, adcy6b, adcy6a, adcy7, adcy8, adcy9a, 131526673 [ADCY3], si:ch211-132f19.7, si:dkey-206f10.1, 131534865 [ADCY9]).
- adcy1a group is linked to prkacbb group (prkacbb, prkacaa, prkacab, prkacba) via 3',5'-Cyclic AMP.
- grm2a group activates gnb5b group (gnb5b, gnb5a, gnaia, gnai1, gnai2b, gnai3, gnai2a, gnao1a, gnao1b, gnb1b, gnb1a, gnb2, gnb3a, gnb3b, gng3, gng5, gng7, gng10, gngt1, gngt2a, gngt2b, gng13b, gng13a, gng2, gng12b, gng12a, gnb4a, gnb4b, gng8, 131551773 [GNG4], si:dkey-204f11.64, si:ch211-286b5.5).
- gnb5b group inhibits adcy1b group (adcy1a, adcy1b, adcy2a, adcy2b, adcy3a, adcy5, adcy6b, adcy6a, adcy7, adcy8, adcy9a, gabrr2a, gabrr2b, gabrr1, gabrr3a, 131526673 [ADCY3], si:ch211-132f19.7, si:dkey-206f10.1, 131534865 [ADCY9], 131523194 [GABRR], 131533158 [GABRR]).
- Calcium cation/Sodium cation is linked to grin3a group (relation type not given).
- Sodium cation is linked to gria1b group (relation type not given).
- L-Adrenaline/L-Noradrenaline is linked to adra1d group (adra1d, adra1ba, adra1bb, adra1aa, adra1ab), adrb1/adrb2b/adrb2a, adra2a group (adra2a, adra2db, adra2c, adra2da, 131548492 [ADRA2B]) and slc6a2 (relation type not given).
- adra1d group activates gna11b/gnaq/131529876 [GNA11].
- gna11b/gnaq/131529876 [GNA11] activates plcb4a group.
- adra2a group activates gnb5b group.
- gnb5b group inhibits adcy1a group.
- adrb1/adrb2b/adrb2a activates gnas.
- L-Adrenaline/L-Noradrenaline is linked to slc18a2/131545457 [SLC18A1_2] (relation type not given).
- Sodium cation/Calcium cation is linked to grik1b group (relation type not given).
- L-Glutamate is linked to slc17a8 group (slc17a8, slc17a7b, slc17a6a, slc17a7a, slc17a6b) (relation type not given).
- Histamine is linked to hrh1 and hrh2b/hrh2a (relation type not given).
- hrh2b/hrh2a activates gnas.
- hrh1 activates gna11b/gnaq/131529876 [GNA11].
- Histamine is linked to slc18a2/131545457 [SLC18A1_2] (relation type not given).
- 4-Aminobutanoate is linked to gabbr1a group (gabbr1a, gabbr1b, gabbr2, 131521181 [GABBR]), gabrr2a group (gabrr2a, gabrr2b, gabrr1, gabrr3a, gabra1, gabra6b, gabra3, gabra5, gabra2a, gabra6a, gabra4, gabrb3, gabrb1, gabrb2a, gabrd, gabrg2, gabrg1, gabrz, gabrzb, gabrp, gabrb4, 131523194 [GABRR], 131533158 [GABRR], 131553528 [GABRA], 131529262 [GABRB], 131543086 [GABRG]) and slc6a1a group (slc6a1a, slc6a1l, slc6a1b, slc6a11b, slc6a13, slc6a22.2, slc6a22.1, 131537804 [SLC6A13], 131538310 [SLC6A13]) (relation type not given).
- gabbr1a group activates gnb5b group.
- Glycine is linked to glra1 group (glra1, glrba, glrbb, glra3) and slc6a9/slc6a5 (relation type not given).
- Cl- is linked to glra1 group (relation type not given).
- 4-Aminobutanoate is linked to slc32a1/si:dkey-126h10.1 (relation type not given).
- ATP/ADP/UTP is linked to p2ry1 group (p2ry1, p2ry4, si:dkey-78k11.9, 131524162 [P2RY2], 131523873 [P2RY6]) (relation type not given).
- p2ry1 group activates gna11b/gnaq/131529876 [GNA11].
- Acetylcholine is linked to chrm1b group (chrm1b, chrm1a, chrm3a, chrm3b, chrm5a, chrm5b), chrm2b/chrm2a/chrm4b and chrna3 group (chrna3, chrna4b, chrna11, chrna8, chrna7a, chrnb2, chrnb5a, chrnb5b, chrnb4, chrna6, 131533880 [CHRNA7]) (relation type not given).
- chrm2b/chrm2a/chrm4b activates gnb5b group.
- chrm1b group activates gna11b/gnaq/131529876 [GNA11].
- Glycine is linked to slc32a1/si:dkey-126h10.1 (relation type not given).
- ADP/UDP-glucose is linked to p2ry13/p2ry12 (relation type not given).
- p2ry13/p2ry12 activates gnb5b group.
- ATP is linked to p2rx2 group (p2rx2, p2rx1, p2rx3b, p2rx3a, p2rx4a, p2rx4b, p2rx8, p2rx5) (relation type not given).
- ATP is linked to adora3a.1/131542811 [ADORA1]/131523341 [ADORA3] (relation type not given).
- adora3a.1/131542811 [ADORA1]/131523341 [ADORA3] activates gnas.
- Adenosine is linked to adora2ab/adora2aa/adora2b (relation type not given).
- adora2ab/adora2aa/adora2b activates gnb5b group.
- Sodium cation/Calcium cation is linked to p2rx2 group (relation type not given).
- ache is linked to chata/131551315 [CHAT] via Choline.
- chata/131551315 [CHAT] is linked to slc18a3b/slc18a3a via Acetylcholine.
- Sodium cation/Calcium cation is linked to chrna3 group (relation type not given).
- pomca/pomcb activates mc3r/mc4r.
- mc3r/mc4r activates gnas.
- ATP is linked to slc17a9b/slc17a9a (relation type not given).
- Dopamine is linked to drd1b/drd1a, drd7 group (drd7, drd6b, drd5a, 131523296 [DRD5], 131544652 [DRD5]), drd2a group (drd2a, drd2l, drd2b, drd3, drd4a, drd4-rs, drd4b) and slc6a3 (relation type not given).
- drd1b/drd1a activates gnaq.
- drd2a group activates gnb5b group.
- gnb5b group inhibits adcy5.
- drd7 group activates gnal/gnas/131532999 [GNAL].
- gnal/gnas/131532999 [GNAL] activates adcy5.
- adcy5 is linked to prkacbb group via 3',5'-Cyclic AMP.
- Dopamine is linked to slc18a2/131545457 [SLC18A1_2] (relation type not given).
- agrp inhibits mc3r/mc4r.
- pomca/pomcb activates ogfr group (ogfr, ogfr2, ogfrl1, oprd1b, oprd1a, oprk1, oprl1, oprm1, 131532350 [OPRL1]).
- ogfr group activates gnb5b group.
- pdyn activates ogfr group.
- tac1 activates tacr1a/tacr1b.
- tacr1a/tacr1b activates gna11b/gnaq/131529876 [GNA11].
- Serotonin is linked to htr2b group (htr2b, htr2ab, htr2cl1, htr2aa), htr4 group (htr4, htr6, si:dkey-247m21.3, 131544982 [HTR4], 131548458 [HTR7]), htr1d group (htr1d, htr1b, htr1ab, htr1aa, htr1fb, htr1fa, htr5aa, htr5ab, 131546145 [HTR1]), htr3a group (htr3a, htr3b, 131530653 [HTR3], 131531061 [HTR3], 131534746 [HTR3], 131536635 [HTR3], 131537165 [HTR3], 131537554 [HTR3], 131537791 [HTR3], 131537975 [HTR3], 131551527 [HTR3]) and slc6a4a/slc6a4b (relation type not given).
- htr1d group activates gnb5b group.
- htr4 group activates gnas.
- htr2b group activates gna11b/gnaq/131529876 [GNA11].
- tac1 activates tacr2.
- tacr2 activates gna11b/gnaq/131529876 [GNA11].
- tac3a/tac3b activates tacr3a/tacr3l.
- tacr3a/tacr3l activates gna11b/gnaq/131529876 [GNA11].
- Sodium cation is linked to htr3a group (relation type not given).
- Serotonin is linked to slc18a2/131545457 [SLC18A1_2] (relation type not given).

[Genes]
- 131551315: choline O-acetyltransferase [K00623; EC 2.3.1.6]
- chata (131552331): choline O-acetyltransferase [K00623; EC 2.3.1.6]
- ache (131544730): acetylcholinesterase [K01049; EC 3.1.1.7]
- prkcab (131535943): protein kinase C alpha type isoform X1 [K02677; EC 2.7.11.13]
- prkcaa (131542168): protein kinase C, alpha, a isoform X1 [K02677; EC 2.7.11.13]
- chrm1b (131541308): muscarinic acetylcholine receptor M1 [K04129]
- chrm1a (131553731): muscarinic acetylcholine receptor M1 [K04129]
- chrm2b (131534576): muscarinic acetylcholine receptor M2 [K04130]
- chrm2a (131538695): muscarinic acetylcholine receptor M2 [K04130]
- chrm3a (131522997): muscarinic acetylcholine receptor M3 [K04131]
- chrm3b (131550544): muscarinic acetylcholine receptor M3 [K04131]
- chrm4b (131534074): muscarinic acetylcholine receptor M4 [K04132]
- chrm5a (131523267): muscarinic acetylcholine receptor M5 [K04133]
- chrm5b (131527781): muscarinic acetylcholine receptor M5 [K04133]
- adra1aa (131545167): adrenoceptor alpha 1Aa [K04135]
- adra1ab (131548301): alpha-1A adrenergic receptor [K04135]
- adra1ba (131528994): alpha-1A adrenergic receptor [K04136]
- adra1bb (131553446): adrenoceptor alpha 1Bb [K04136]
- adra1d (131550397): alpha-1D adrenergic receptor [K04137]
- adra2a (131530355): adrenergic receptor alpha-2A [K04138]
- 131548492: adrenergic receptor alpha-2B [K04139]
- adra2db (131529125): adrenergic receptor alpha-2C [K04140]
- adra2c (131543379): adrenergic receptor alpha-2C [K04140]
- adra2da (131552994): adrenergic receptor alpha-2C [K04140]
- adrb1 (131550695): beta-1 adrenergic receptor [K04141]
- adrb2b (131528269): adrenoceptor beta 2, surface b isoform X1 [K04142]
- adrb2a (131553702): adrenoceptor beta 2, surface a [K04142]
- drd1b (131528871): dopamine receptor D1 [K04144]
- drd1a (131553588): dopamine receptor D1 [K04144]
- drd2a (131520326): dopamine receptor D2 [K04145]
- drd2l (131522589): dopamine receptor D2 [K04145]
- drd2b (131541722): dopamine receptor D2 [K04145]
- drd3 (131533217): dopamine receptor D3 [K04146]
- drd4a (131534941): dopamine receptor D4 [K04147]
- drd4-rs (131539109): dopamine receptor D4 [K04147]
- drd4b (131544267): dopamine receptor D4 [K04147]
- hrh1 (131549246): histamine receptor H1 [K04149]
- hrh2b (131548746): histamine receptor H2 [K04150]
- hrh2a (131553071): histamine receptor H2 [K04150]
- htr1d (131523176): 5-hydroxytryptamine receptor 1 [K04153]
- htr1b (131523674): 5-hydroxytryptamine receptor 1 [K04153]
- htr1ab (131528837): 5-hydroxytryptamine receptor 1 [K04153]
- htr1aa (131545917): 5-hydroxytryptamine receptor 1 [K04153]
- 131546145: 5-hydroxytryptamine receptor 1 [K04153]
- htr1fb (131546761): 5-hydroxytryptamine receptor 1 [K04153]
- htr1fa (131547022): 5-hydroxytryptamine receptor 1 [K04153]
- htr2b (131530127): 5-hydroxytryptamine receptor 2 [K04157]
- htr2ab (131542677): 5-hydroxytryptamine receptor 2 [K04157]
- htr2cl1 (131545053): 5-hydroxytryptamine receptor 2 [K04157]
- htr2aa (131547121): 5-hydroxytryptamine receptor 2 [K04157]
- si:dkey-247m21.3 (131529228): 5-hydroxytryptamine receptor 4 [K04160]
- 131544982: 5-hydroxytryptamine receptor 4 [K04160]
- htr4 (131552853): 5-hydroxytryptamine receptor 4 [K04160]
- htr5aa (131529972): 5-hydroxytryptamine receptor 5 [K04161]
- htr5ab (131543321): 5-hydroxytryptamine receptor 5 [K04161]
- htr6 (131532190): 5-hydroxytryptamine receptor 6 [K04162]
- 131548458: 5-hydroxytryptamine receptor 7 [K04163]
- mc3r (131545676): melanocortin 3 receptor [K04201]
- mc4r (131526202): melanocortin 4 receptor [K04202]
- oprd1b (131522562): delta-type opioid receptor [K04213]
- oprd1a (131526100): delta-type opioid receptor [K04213]
- oprk1 (131532288): kappa-type opioid receptor [K04214]
- oprm1 (131551835): mu-type opioid receptor [K04215]
- 131532350: nociceptin receptor [K04216]
- oprl1 (131532678): nociceptin receptor [K04216]
- tacr1a (131541583): tachykinin receptor 1 [K04222]
- tacr1b (131548783): tachykinin receptor 1 [K04222]
- tacr2 (131552293): tachykinin receptor 2 [K04223]
- tacr3a (131548434): tachykinin receptor 3 [K04224]
- tacr3l (131549048): tachykinin receptor 3 [K04224]
- 131542811: adenosine receptor A1 [K04265]
- adora3a.1 (131542812): adenosine receptor A1 [K04265]
- adora2ab (131529397): adenosine receptor A2a [K04266]
- adora2aa (131545592): adenosine receptor A2a [K04266]
- adora2b (131540947): adenosine receptor A2b [K04267]
- 131523341: adenosine receptor A3 [K04268]
- 131524162: P2Y purinoceptor 2-like [K04269]
- p2ry1 (131524429): P2Y purinoceptor 1 [K04270]
- si:dkey-78k11.9 (131531841): P2Y purinoceptor 1 [K04270]
- p2ry4 (131553398): P2Y purinoceptor 4 [K04271]
- 131523873: P2Y purinoceptor 6 [K04272]
- p2ry12 (131520481): P2Y purinoceptor 12 [K04298]
- prkacbb (131524516): protein kinase, cAMP-dependent, catalytic, beta b [K04345; EC 2.7.11.11]
- prkacaa (131536154): LOW QUALITY PROTEIN: protein kinase, cAMP-dependent, catalytic, alpha, genome duplicate a [K04345; EC 2.7.11.11]
- prkacab (131540829): cAMP-dependent protein kinase catalytic subunit alpha isoform X1 [K04345; EC 2.7.11.11]
- prkacba (131549854): protein kinase, cAMP-dependent, catalytic, beta a [K04345; EC 2.7.11.11]
- gng12b (131542622): guanine nucleotide-binding protein G(I)/G(S)/G(O) subunit gamma-12 [K04347]
- gng12a (131550767): guanine nucleotide-binding protein G(I)/G(S)/G(O) subunit gamma-12a [K04347]
- gnao1a (131524023): guanine nucleotide binding protein (G protein), alpha activating activity polypeptide O, a isoform X1 [K04534]
- gnao1b (131544539): guanine nucleotide binding protein (G protein), alpha activating activity polypeptide O, b isoform X1 [K04534]
- gnb1b (131542249): guanine nucleotide binding protein (G protein), beta polypeptide 1b [K04536]
- gnb1a (131545318): guanine nucleotide-binding protein G(I)/G(S)/G(T) subunit beta-1 [K04536]
- gnb2 (131540261): guanine nucleotide-binding protein G(I)/G(S)/G(T) subunit beta-2 [K04537]
- gnb4a (131522862): guanine nucleotide-binding protein subunit beta-4 [K04538]
- gnb4b (131549305): guanine nucleotide binding protein (G protein), beta polypeptide 4b [K04538]
- gnb5b (131523886): guanine nucleotide-binding protein subunit beta-5b [K04539]
- gnb5a (131534956): guanine nucleotide-binding protein subunit beta-5a [K04539]
- gng3 (131528816): guanine nucleotide-binding protein G(I)/G(S)/G(O) subunit gamma-3 [K04540]
- 131551773: guanine nucleotide-binding protein G(I)/G(S)/G(O) subunit gamma-4 [K04541]
- gng5 (131525251): guanine nucleotide-binding protein G(I)/G(S)/G(O) subunit gamma-5 [K04542]
- si:dkey-204f11.64 (131536418): guanine nucleotide-binding protein G(I)/G(S)/G(O) subunit gamma-10 [K04542]
- si:ch211-286b5.5 (131541312): guanine nucleotide-binding protein G(I)/G(S)/G(O) subunit gamma-5 [K04542]
- gng7 (131527265): guanine nucleotide-binding protein G(I)/G(S)/G(O) subunit gamma-7 [K04543]
- gng8 (131529409): guanine nucleotide-binding protein G(I)/G(S)/G(O) subunit gamma-8 [K04544]
- gng10 (131541765): guanine nucleotide-binding protein G(I)/G(S)/G(O) subunit gamma-10 [K04545]
- gng13b (131537030): guanine nucleotide-binding protein G(I)/G(S)/G(O) subunit gamma-13b [K04547]
- gng13a (131549917): guanine nucleotide-binding protein G(I)/G(S)/G(O) subunit gamma-13a [K04547]
- gngt1 (131525643): guanine nucleotide-binding protein G(T) subunit gamma-T1 [K04548]
- gngt2a (131537346): guanine nucleotide-binding protein G(I)/G(S)/G(O) subunit gamma-T2a [K04549]
- gngt2b (131551391): guanine nucleotide-binding protein G(I)/G(S)/G(O) subunit gamma-T2b [K04549]
- grm1b (131523116): metabotropic glutamate receptor 1 [K04603]
- grm1a (131527293): metabotropic glutamate receptor 1 [K04603]
- grm5a (131548474): metabotropic glutamate receptor 5 [K04604]
- grm5b (131554174): metabotropic glutamate receptor 5 [K04604]
- grm2a (131542825): metabotropic glutamate receptor 2 [K04605]
- grm2b (131549677): metabotropic glutamate receptor 2 [K04605]
- grm3 (131523987): metabotropic glutamate receptor 3 [K04606]
- grm4 (131542932): metabotropic glutamate receptor 4 [K04607]
- grm6a (131545435): metabotropic glutamate receptor 6 [K04608]
- grm6b (131549446): metabotropic glutamate receptor 6 [K04608]
- grm7 (131530056): metabotropic glutamate receptor 7 [K04609]
- grm8b (131534681): metabotropic glutamate receptor 8 [K04610]
- grm8a (131539254): metabotropic glutamate receptor 8 [K04610]
- gabbr1a (131520856): gamma-aminobutyric acid type B receptor [K04615]
- 131521181: gamma-aminobutyric acid type B receptor [K04615]
- gabbr1b (131526171): gamma-aminobutyric acid type B receptor [K04615]
- gabbr2 (131526186): gamma-aminobutyric acid type B receptor [K04615]
- gnaia (131534479): guanine nucleotide binding protein (G protein), alpha inhibiting activity polypeptide a [K04630]
- gnai1 (131538867): guanine nucleotide-binding protein G(i) subunit alpha-1 [K04630]
- gnai2b (131541907): guanine nucleotide-binding protein G(i) subunit alpha-2b [K04630]
- gnai3 (131545465): guanine nucleotide-binding protein G(i) subunit alpha isoform X1 [K04630]
- gnai2a (131549022): guanine nucleotide-binding protein G(i) subunit alpha-2a [K04630]
- gnas (131542089): guanine nucleotide-binding protein G(s) subunit alpha isoform X1 [K04632]
- gnal (131532879): guanine nucleotide-binding protein G(olf) subunit alpha isoform X1 [K04633]
- 131532999: guanine nucleotide-binding protein G(olf) subunit alpha isoform X1 [K04633]
- gnaq (131541350): guanine nucleotide-binding protein G(q) subunit alpha [K04634]
- 131529876: guanine nucleotide-binding protein subunit alpha-11 isoform X1 [K04635]
- gna11b (131554152): guanine nucleotide-binding protein subunit alpha-11b [K04635]
- chrna3 (131524874): neuronal acetylcholine receptor subunit alpha-3 isoform X1 [K04805]
- chrna4b (131549149): neuronal acetylcholine receptor subunit alpha-4b isoform X1 [K04806]
- chrna6 (131539697): neuronal acetylcholine receptor subunit alpha-6 [K04808]
- chrna11 (131525150): cholinergic receptor, nicotinic, alpha 11 [K04809]
- 131533880: neuronal acetylcholine receptor subunit alpha-7 isoform X1 [K04809]
- chrna8 (131540744): neuronal acetylcholine receptor subunit alpha-7 [K04809]
- chrna7a (131544278): neuronal acetylcholine receptor subunit alpha-7a isoform X1 [K04809]
- chrnb2 (131522447): neuronal acetylcholine receptor subunit beta-2 isoform X1 [K04813]
- chrnb5a (131539596): neuronal acetylcholine receptor subunit beta-2 [K04813]
- chrnb5b (131553176): neuronal acetylcholine receptor subunit beta-2 isoform X1 [K04813]
- chrnb4 (131524286): neuronal acetylcholine receptor subunit beta-4 [K04815]
- htr3a (131528419): 5-hydroxytryptamine receptor 3A [K04819]
- htr3b (131528754): 5-hydroxytryptamine receptor 3B [K04819]
- 131530653: 5-hydroxytryptamine receptor 3A isoform X1 [K04819]
- 131531061: 5-hydroxytryptamine receptor 3E-like [K04819]
- 131534746: acetylcholine receptor subunit delta-like [K04819]
- 131536635: 5-hydroxytryptamine receptor 3A-like [K04819]
- 131537165: 5-hydroxytryptamine receptor 3A-like isoform X1 [K04819]
- 131537554: 5-hydroxytryptamine receptor 3A-like isoform X1 [K04819]
- 131537791: 5-hydroxytryptamine receptor 3A-like [K04819]
- 131537975: 5-hydroxytryptamine receptor 3A-like [K04819]
- 131551527: 5-hydroxytryptamine receptor 3A-like [K04819]
- slc6a1a (131532443): solute carrier family 6 (neurotransmitter transporter, GABA) member 1 [K05034]
- slc6a1l (131538311): solute carrier family 6 (neurotransmitter transporter, GABA) member 1 [K05034]
- slc6a1b (131548916): solute carrier family 6 (neurotransmitter transporter, GABA) member 1 [K05034]
- slc6a2 (131544548): solute carrier family 6 (neurotransmitter transporter, noradrenalin) member 2 [K05035]
- slc6a3 (131521266): solute carrier family 6 (neurotransmitter transporter, dopamine) member 3 [K05036]
- slc6a4a (131520776): solute carrier family 6 (neurotransmitter transporter, serotonin) member 4 [K05037]
- slc6a4b (131540736): solute carrier family 6 (neurotransmitter transporter, serotonin) member 4 [K05037]
- slc6a9 (131520531): solute carrier family 6 (neurotransmitter transporter, glycine) member 5/9 [K05038]
- slc6a5 (131544715): solute carrier family 6 (neurotransmitter transporter, glycine) member 5/9 [K05038]
- slc6a11b (131548914): solute carrier family 6 (neurotransmitter transporter, GABA) member 11 [K05044]
- slc6a13 (131533959): solute carrier family 6 (neurotransmitter transporter, GABA) member 13 [K05046]
- 131537804: solute carrier family 6 (neurotransmitter transporter, GABA) member 13 [K05046]
- 131538310: solute carrier family 6 (neurotransmitter transporter, GABA) member 13 [K05046]
- slc6a22.2 (131541812): solute carrier family 6 (neurotransmitter transporter, GABA) member 13 [K05046]
- slc6a22.1 (131541813): solute carrier family 6 (neurotransmitter transporter, GABA) member 13 [K05046]
- gabra1 (131528579): gamma-aminobutyric acid receptor subunit alpha-1 isoform X1 [K05175]
- gabra6b (131528580): gamma-aminobutyric acid receptor subunit alpha-4 [K05175]
- gabra3 (131529342): gamma-aminobutyric acid receptor subunit alpha-3 [K05175]
- gabra5 (131542659): gamma-aminobutyric acid receptor subunit alpha-5 [K05175]
- gabra2a (131552630): gamma-aminobutyric acid receptor subunit alpha-2 [K05175]
- gabra6a (131553267): gamma-aminobutyric acid receptor subunit alpha-6a [K05175]
- gabra4 (131553527): gamma-aminobutyric acid receptor subunit alpha-4 [K05175]
- 131553528: gamma-aminobutyric acid receptor subunit alpha-2 isoform X1 [K05175]
- 131529262: gamma-aminobutyric acid receptor subunit beta-2 isoform X1 [K05181]
- gabrb3 (131542658): gamma-aminobutyric acid receptor subunit beta-3 isoform X1 [K05181]
- gabrb1 (131551950): gamma-aminobutyric acid receptor subunit beta-1 isoform X1 [K05181]
- gabrb2a (131553266): gamma-aminobutyric acid receptor subunit beta-2a isoform X1 [K05181]
- gabrd (131545329): gamma-aminobutyric acid receptor subunit delta isoform X1 [K05184]
- gabrg2 (131529400): gamma-aminobutyric acid receptor subunit gamma-2 isoform X1 [K05186]
- 131543086: LOW QUALITY PROTEIN: gamma-aminobutyric acid receptor subunit gamma-3 [K05186]
- gabrg1 (131551952): gamma-aminobutyric acid receptor subunit gamma-1 [K05186]
- gabrz (131551622): gamma-aminobutyric acid type A receptor subunit zeta isoform X1 [K05189]
- gabrzb (131552825): gamma-aminobutyric acid receptor subunit pi [K05189]
- gabrp (131553966): gamma-aminobutyric acid receptor subunit pi [K05189]
- 131523194: gamma-aminobutyric acid receptor subunit rho-1 [K05190]
- gabrr2a (131523800): gamma-aminobutyric acid receptor subunit rho-2a [K05190]
- gabrr2b (131527063): gamma-aminobutyric acid receptor subunit rho-2 [K05190]
- gabrr1 (131527126): gamma-aminobutyric acid receptor subunit rho-1 [K05190]
- 131533158: gamma-aminobutyric acid receptor subunit rho-3 [K05190]
- gabrr3a (131548288): gamma-aminobutyric acid receptor subunit rho-3a [K05190]
- gabrb4 (131529505): gamma-aminobutyric acid receptor subunit beta-4 isoform X1 [K05192]
- glra1 (131553763): glycine receptor subunit alphaZ1 isoform X1 [K05193]
- glra3 (131539619): glycine receptor subunit alpha-3 isoform X1 [K05195]
- glrba (131545483): glycine receptor, beta a [K05196]
- glrbb (131553218): glycine receptor, beta b isoform X1 [K05196]
- gria1b (131529133): glutamate receptor 1b isoform X1 [K05197]
- gria1a (131553052): glutamate receptor 1a isoform X1 [K05197]
- gria2a (131540873): glutamate receptor 2a isoform X1 [K05198]
- gria2b (131553216): glutamate receptor 2b isoform X1 [K05198]
- gria3a (131541538): glutamate receptor 3a isoform X1 [K05199]
- gria3b (131553340): glutamate receptor 3b isoform X1 [K05199]
- gria4b (131528818): glutamate receptor 4b isoform X1 [K05200]
- gria4a (131554402): glutamate receptor 4a isoform X1 [K05200]
- grik1b (131520352): glutamate receptor ionotropic, kainate 1 [K05201]
- grik1a (131548305): glutamate receptor ionotropic, kainate 1 isoform X1 [K05201]
- grik2 (131521745): glutamate receptor ionotropic, kainate 2 isoform X1 [K05202]
- 131539683: LOW QUALITY PROTEIN: glutamate receptor ionotropic, kainate 2 [K05202]
- grik3 (131521425): glutamate receptor ionotropic, kainate 3 isoform X1 [K05203]
- grik4 (131520327): glutamate receptor ionotropic, kainate 4 isoform X1 [K05204]
- grik5 (131521433): glutamate receptor ionotropic, kainate 5 isoform X1 [K05205]
- 131526440: glutamate receptor ionotropic, kainate 5 isoform X1 [K05205]
- grin1a (131528611): glutamate receptor ionotropic, NMDA 1a isoform X1 [K05208]
- grin1b (131540184): glutamate receptor ionotropic, NMDA 1b isoform X1 [K05208]
- grin2aa (131537919): LOW QUALITY PROTEIN: glutamate receptor ionotropic, NMDA 2A [K05209]
- grin2ab (131547947): glutamate receptor ionotropic, NMDA 2A [K05209]
- grin2ba (131536467): glutamate receptor ionotropic, NMDA 2B isoform X1 [K05210]
- grin2bb (131541557): LOW QUALITY PROTEIN: glutamate receptor, ionotropic, N-methyl D-aspartate 2B, genome duplicate b [K05210]
- grin2ca (131537891): LOW QUALITY PROTEIN: glutamate receptor, ionotropic, N-methyl D-aspartate 2Ca [K05211]
- grin2cb (131551362): glutamate receptor ionotropic, NMDA 2C [K05211]
- grin2db (131521211): glutamate receptor ionotropic, NMDA 2D [K05212]
- grin2da (131525975): glutamate receptor ionotropic, NMDA 2D isoform X1 [K05212]
- grin3a (131548712): LOW QUALITY PROTEIN: glutamate receptor ionotropic, NMDA 3A [K05213]
- grin3bb (131548907): glutamate receptor ionotropic, NMDA 3B [K05214]
- grin3ba (131551244): glutamate receptor ionotropic, NMDA 3B isoform X1 [K05214]
- p2rx1 (131540875): P2X purinoceptor 1 isoform X1 [K05215]
- p2rx2 (131541226): P2X purinoceptor 2 isoform X1 [K05216]
- p2rx3b (131541767): P2X purinoceptor 3b isoform X1 [K05217]
- p2rx3a (131553867): P2X purinoceptor 3a isoform X1 [K05217]
- p2rx4a (131529088): P2X purinoceptor 4a isoform X1 [K05218]
- p2rx4b (131546133): P2X purinoceptor 4b isoform X1 [K05218]
- p2rx8 (131520872): purinergic receptor P2X, ligand-gated ion channel, 8 [K05219]
- p2rx5 (131540056): P2X purinoceptor 5 [K05219]
- pomca (131523306): proopiomelanocortin [K05228]
- pomcb (131526924): proopiomelanocortin [K05228]
- agrp (131544531): agouti related protein [K05231]
- tac1 (131525912): tachykinin 1 [K05239]
- tac3a (131531784): tachykinin 3 [K05240]
- tac3b (131542800): tachykinin 3 [K05240]
- slc1a1 (131544581): solute carrier family 1 (neuronal/epithelial high affinity glutamate transporter), member 1 [K05612]
- slc1a2b (131534726): solute carrier family 1 (glial high affinity glutamate transporter), member 2 [K05613]
- slc1a9 (131535985): solute carrier family 1 (glial high affinity glutamate transporter), member 2 [K05613]
- slc1a2a (131544071): solute carrier family 1 (glial high affinity glutamate transporter), member 2 [K05613]
- slc1a3a (131540045): solute carrier family 1 (glial high affinity glutamate transporter), member 3 [K05614]
- slc1a3b (131548139): solute carrier family 1 (glial high affinity glutamate transporter), member 3 [K05614]
- slc1a6 (131549272): solute carrier family 1 (high affinity glutamate/aspartate transporter), member 6 [K05617]
- slc1a7a (131524283): solute carrier family 1 (glutamate transporter), member 7 [K05618]
- slc1a7b (131532081): solute carrier family 1 (glutamate transporter), member 7 [K05618]
- 131532127: solute carrier family 1 (glutamate transporter), member 7 [K05618]
- slc1a8a (131548965): solute carrier family 1 (glutamate transporter), member 7 [K05618]
- 131523296: dopamine receptor D5 [K05840]
- drd7 (131540780): dopamine receptor D5 [K05840]
- 131544652: dopamine receptor D5 [K05840]
- drd6b (131551025): dopamine receptor D5 [K05840]
- drd5a (131553466): dopamine receptor D5 [K05840]
- plcb4a (131522772): 1-phosphatidylinositol 4,5-bisphosphate phosphodiesterase beta-4 isoform X1 [K05858; EC 3.1.4.11]
- 131522774: 1-phosphatidylinositol 4,5-bisphosphate phosphodiesterase beta-1 [K05858; EC 3.1.4.11]
- plcb2 (131522892): 1-phosphatidylinositol 4,5-bisphosphate phosphodiesterase beta-2 isoform X1 [K05858; EC 3.1.4.11]
- plcb4b (131527425): 1-phosphatidylinositol 4,5-bisphosphate phosphodiesterase beta-4 isoform X1 [K05858; EC 3.1.4.11]
- plcb1l (131527426): 1-phosphatidylinositol 4,5-bisphosphate phosphodiesterase beta-1 [K05858; EC 3.1.4.11]
- plcb3 (131543713): 1-phosphatidylinositol 4,5-bisphosphate phosphodiesterase beta-3 isoform X1 [K05858; EC 3.1.4.11]
- gnb3a (131522305): LOW QUALITY PROTEIN: guanine nucleotide-binding protein G(I)/G(S)/G(T) subunit beta-3a [K07825]
- gnb3b (131525501): guanine nucleotide-binding protein G(I)/G(S)/G(T) subunit beta-3b [K07825]
- gng2 (131551808): guanine nucleotide-binding protein G(I)/G(S)/G(O) subunit gamma-2 [K07826]
- adcy1a (131527742): adenylate cyclase type 1 [K08041; EC 4.6.1.1]
- adcy1b (131550870): adenylate cyclase type 1b isoform X1 [K08041; EC 4.6.1.1]
- adcy2a (131521759): adenylate cyclase type 2 isoform X1 [K08042; EC 4.6.1.1]
- adcy2b (131525946): adenylate cyclase type 2b isoform X1 [K08042; EC 4.6.1.1]
- adcy3a (131522138): adenylate cyclase type 3 isoform X1 [K08043; EC 4.6.1.1]
- 131526673: adenylate cyclase 3 [K08043; EC 4.6.1.1]
- adcy5 (131546935): adenylate cyclase type 5 [K08045; EC 4.6.1.1]
- adcy6b (131531959): adenylate cyclase type 6 isoform X1 [K08046; EC 4.6.1.1]
- adcy6a (131532212): adenylate cyclase type 6 isoform X1 [K08046; EC 4.6.1.1]
- adcy7 (131544254): adenylate cyclase type 7 isoform X1 [K08047; EC 4.6.1.1]
- si:ch211-132f19.7 (131523720): adenylate cyclase type 8 isoform X1 [K08048; EC 4.6.1.1]
- si:dkey-206f10.1 (131526680): adenylate cyclase type 8 [K08048; EC 4.6.1.1]
- adcy8 (131551343): adenylate cyclase type 8 isoform X1 [K08048; EC 4.6.1.1]
- adcy9a (131529841): adenylate cyclase type 9 [K08049; EC 4.6.1.1]
- 131534865: adenylate cyclase 9 [K08049; EC 4.6.1.1]
- slc18a2 (131522957): MFS transporter, DHA1 family, solute carrier family 18 (vesicular amine transporter), member A1/2 [K08155]
- 131545457: MFS transporter, DHA1 family, solute carrier family 18 (vesicular amine transporter), member A1/2 [K08155]
- p2ry13 (131554008): P2Y purinoceptor 13 [K08388]
- slc17a8 (131524262): MFS transporter, ACS family, solute carrier family 17 (sodium-dependent inorganic phosphate cotransporter), member 6/7/8 [K12302]
- slc17a7b (131533739): MFS transporter, ACS family, solute carrier family 17 (sodium-dependent inorganic phosphate cotransporter), member 6/7/8 [K12302]
- slc17a6a (131534304): MFS transporter, ACS family, solute carrier family 17 (sodium-dependent inorganic phosphate cotransporter), member 6/7/8 [K12302]
- slc17a7a (131536820): MFS transporter, ACS family, solute carrier family 17 (sodium-dependent inorganic phosphate cotransporter), member 6/7/8 [K12302]
- slc17a6b (131543223): MFS transporter, ACS family, solute carrier family 17 (sodium-dependent inorganic phosphate cotransporter), member 6/7/8 [K12302]
- slc17a9b (131531902): MFS transporter, ACS family, solute carrier family 17 (sodium-dependent inorganic phosphate cotransporter), member 9 [K12303]
- slc17a9a (131545336): MFS transporter, ACS family, solute carrier family 17 (sodium-dependent inorganic phosphate cotransporter), member 9 [K12303]
- slc5a7a (131537900): solute carrier family 5 (high affinity choline transporter), member 7 [K14387]
- 131547197: solute carrier family 5 (high affinity choline transporter), member 7 [K14387]
- slc18a3b (131551313): MFS transporter, DHA1 family, solute carrier family 18 (vesicular acetylcholine transporter), member A3 [K14636]
- slc18a3a (131552332): MFS transporter, DHA1 family, solute carrier family 18 (vesicular acetylcholine transporter), member A3 [K14636]
- si:dkey-126h10.1 (131526768): solute carrier family 32 (vesicular inhibitory amino acid transporter) [K15015]
- slc32a1 (131542989): solute carrier family 32 (vesicular inhibitory amino acid transporter) [K15015]
- pdyn (131532650): proenkephalin B (prodynorphin) [K15840]
- prkcbb (131536620): protein kinase C beta type isoform X1 [K19662; EC 2.7.11.13]
- prkcba (131539492): protein kinase C, beta a isoform X1 [K19662; EC 2.7.11.13]
- prkcg (131521212): protein kinase C alpha type isoform X1 [K19663; EC 2.7.11.13]
- ogfr (131532676): opioid growth factor receptor [K27951]
- ogfr2 (131549878): opioid growth factor receptor [K27951]
- ogfrl1 (131552140): opioid growth factor receptor [K27951]
